Organism: Alkalicoccus saliphilus. Proteins placed by automatic annotation (unreviewed entries).

Sub-pathway: L-ectoine from L-aspartate 4-semialdehyde
Step 1 of 3: diaminobutyrate--2-oxoglutarate transaminase (EC 2.6.1.76). Genes: ectB (C6Y45_09140, A0A2T4U5X9)
  L-2,4-diaminobutanoate + 2-oxoglutarate = L-aspartate 4-semialdehyde + L-glutamate [RHEA:11160]
Step 2 of 3: diaminobutyrate acetyltransferase (EC 2.3.1.178). Genes: ectA (C6Y45_09145, A0A2T4U5W7)
  L-2,4-diaminobutanoate + acetyl-CoA = (2S)-4-acetamido-2-aminobutanoate + CoA + H(+) [RHEA:16901]
Step 3 of 3: ectoine synthase (EC 4.2.1.108). Genes: ectC (C6Y45_09135, A0A2T4U5V6)
  (2S)-4-acetamido-2-aminobutanoate = L-ectoine + H2O [RHEA:17281]

Pathway: ectoine biosynthesis (amine and polyamine biosynthesis) in Alkalicoccus saliphilus.
